Organism: Candidatus Tokpelaia hoelldobleri. Proteins placed by automatic annotation (unreviewed entries).

Sub-pathway: glycine from L-threonine
Step 2 of 2: glycine C-acetyltransferase (EC 2.3.1.29). Genes: kbl (BHV28_03130, A0A1U9JT34)
  glycine + acetyl-CoA = (2S)-2-amino-3-oxobutanoate + CoA [RHEA:20736]

Pathway: L-threonine degradation via oxydo-reductase pathway (amino-acid degradation) in Candidatus Tokpelaia hoelldobleri.
